MapMan bin: Coenzyme metabolism > iron-sulfur cluster assembly machinery > mitochondrial ISC system > export machinery > transport protein (ATM)
Species: Tarenaya hassleriana
Database: MapMan bin assignment (PLAZA 5.0)
Identifier: 7.11.2.3.1
Parent bin: Coenzyme metabolism > iron-sulfur cluster assembly machinery > mitochondrial ISC system > export machinery

Genes assigned to this bin (1):
- THA.LOC104819154
